1-deoxy-D-xylulose 5-phosphate biosynthesis in Pseudidiomarina aquimaris

Class: Metabolic intermediate biosynthesis. Proteins placed by automatic annotation (unreviewed entries).

Sub-pathway: 1-deoxy-D-xylulose 5-phosphate from D-glyceraldehyde 3-phosphate and pyruvate
Step 1 of 1: 1-deoxy-D-xylulose-5-phosphate synthase (EC 2.2.1.7). Genes: dxs (CWE21_08815, A0A432XF63)
  D-glyceraldehyde 3-phosphate + pyruvate + H(+) = 1-deoxy-D-xylulose 5-phosphate + CO2 [RHEA:12605]
